Heme biosynthesis in Mesoplasma florum W37

Genome GCF_000479355.1 (Mycoplasmota); 1 of 14 orthologous groups present.

- GlnS, Glutamyl-tRNA synthetase (COG0008; EC 6.1.1.17): MFLW37_RS03630 (WP_023026228.1, 482 aa)
Not found in this genome: HemA (COG0373), HemL (COG0001), HemB (COG0113), HemC (COG0181), HemD (COG1587), HemE (COG0407), HemF (COG0408), HemN (COG0635), FldA (COG0716), HemY (COG1232), HemJ (COG1981), HemH (COG0276), CysG2 (COG1648)
